Type IV secretion system in Acuticoccus I52.16.1

Genome GCF_022865125.1 (Alphaproteobacteria); 7 of 18 orthologous groups present.

- VirB2, Type IV secretion/DNA transfer system pilin VirB2/TrbC (COG3838): MRB58_RS23500 (WP_111352537.1, 96 aa), MRB58_RS23635 (WP_244782145.1, 96 aa)
- VirB4, Type IV secretion system ATPase VirB4 (COG3451): MRB58_RS23490 (WP_244782126.1, 787 aa)
- VirB6, Type IV secretion/DNA transfer system core protein VirB6, VirB6//TrbL family (COG3704): MRB58_RS23475 (WP_244782123.1, 396 aa)
- VirB8, Type IV secretion/DNA transfer system core protein VirB8 (COG3736): MRB58_RS23470 (WP_244782122.1, 224 aa)
- VirB9, Type IV secretion/DNA transfer system protein VirB9/TraO/TrbG/CagX (COG3504): MRB58_RS23465 (WP_244782121.1, 255 aa)
- VirB10, Type IV secretion/DNA transfer system protein VirB10/TraF (COG2948): MRB58_RS23460 (WP_244782120.1, 438 aa)
- VirD4, Type IV secretion/DNA transfer system ATPase VirD4/TraG/TraD (COG3505): MRB58_RS23425 (WP_244782113.1, 709 aa)
Not found in this genome: VirB1 (COG6031), VirB3 (COG3702), VirB5 (COG6032), VirB7 (COG6033), VirB11 (COG0630), VirD2 (COG3843), VirJ (COG3946), TraF (COG4959), TrbD (COG5268), TrbF (COG3701), TrbL (COG3846)
